One subsystem of Aeromonas_bestiarum_S12_bc12_testmultiplegenomes (TheMEMOLab/SalmonMicrobialGenomeAtlas_SMGA), a genome-scale metabolic model of Aeromonas bestiarum: 13 reactions and 11 genes.

1. adenylsuccinate lyase, EC 4.3.2.2
   N6-(1,2-Dicarboxyethyl)-AMP <=> AMP + Fumarate  (cytosol)
   Genes: Aeromonas_bestiarum_S12_bc12__testmultiplegenomes.RAST.CDS.2962 or Aeromonas_bestiarum_S12_bc12__testmultiplegenomes.RAST.CDS.2962

2. adenylosuccinate lyase, EC 4.3.2.2
   (S)-2-[5-Amino-1-(5-phospho-D-ribosyl)imidazole-4-carboxamido]succinate <=> 5-Amino-1-(5-Phospho-D-ribosyl)imidazole-4-carboxamide + Fumarate  (cytosol)
   Genes: Aeromonas_bestiarum_S12_bc12__testmultiplegenomes.RAST.CDS.2962

3. Phosphoribosylaminoimidazolecarboxamide Formyltransferase, EC 2.1.2.3
   10-Formyltetrahydrofolate + 5-Amino-1-(5-Phospho-D-ribosyl)imidazole-4-carboxamide <=> 5-Formamido-1-(5-phospho-D-ribosyl)imidazole-4-carboxamide + 5,6,7,8-Tetrahydrofolate  (cytosol)
   Genes: Aeromonas_bestiarum_S12_bc12__testmultiplegenomes.RAST.CDS.3622

4. IMP Cyclohydrolase, EC 2.1.2.3, 3.5.4.10
   H2O + IMP <=> 5-Formamido-1-(5-phospho-D-ribosyl)imidazole-4-carboxamide  (cytosol)
   Genes: Aeromonas_bestiarum_S12_bc12__testmultiplegenomes.RAST.CDS.3622

5. 1-(5-Phosphoribosyl)-5-amino-4-imidazolecarboxamide:pyrophosphate phosphoribosyltransferase
   5-Amino-4-imidazolecarboxyamide + 5-Phospho-alpha-D-ribose 1-diphosphate => 5-Amino-1-(5-Phospho-D-ribosyl)imidazole-4-carboxamide + H+ + Diphosphate  (cytosol)
   Genes: Aeromonas_bestiarum_S12_bc12__testmultiplegenomes.RAST.CDS.2196

6. Glutamine Phosphoribosyldiphosphate Amidotransferase, EC 2.4.2.14
   L-glutamine + H2O + 5-Phospho-alpha-D-ribose 1-diphosphate => L-glutamate + Diphosphate + 5-Phospho-beta-D-ribosylamine  (cytosol)
   Genes: Aeromonas_bestiarum_S12_bc12__testmultiplegenomes.RAST.CDS.1830

7. phosphoribosylglycinamide synthetase
   ATP + Glycine + 5-Phospho-beta-D-ribosylamine => ADP + N1-(5-Phospho-D-ribosyl)glycinamide + H+ + phosphate  (cytosol)
   Genes: Aeromonas_bestiarum_S12_bc12__testmultiplegenomes.RAST.CDS.3623

8. phosphoribosylglycinamide formyltransferase, irreversible
   10-Formyltetrahydrofolate + N1-(5-Phospho-D-ribosyl)glycinamide => N2-Formyl-N1-(5-phospho-D-ribosyl)glycinamide + H+ + 5,6,7,8-Tetrahydrofolate  (cytosol)
   Genes: Aeromonas_bestiarum_S12_bc12__testmultiplegenomes.RAST.CDS.1434

9. Phosphoribosylformylglycinamidine Synthase, EC 6.3.5.3
   ATP + N2-Formyl-N1-(5-phospho-D-ribosyl)glycinamide + L-glutamine + H2O => ADP + 2-(Formamido)-N1-(5-phospho-D-ribosyl)acetamidine + L-glutamate + H+ + phosphate  (cytosol)
   Genes: Aeromonas_bestiarum_S12_bc12__testmultiplegenomes.RAST.CDS.2542 and Aeromonas_bestiarum_S12_bc12__testmultiplegenomes.RAST.CDS.2542

10. phosphoribosylaminoimidazole synthase, EC 6.3.3.1
   ATP + 2-(Formamido)-N1-(5-phospho-D-ribosyl)acetamidine => ADP + 5-amino-1-(5-phospho-D-ribosyl)imidazole + 2 H+ + phosphate  (cytosol)
   Genes: Aeromonas_bestiarum_S12_bc12__testmultiplegenomes.RAST.CDS.1435

11. GAR transformylase-T, EC 2.1.2, 2.1.2.-
   ATP + Formate + N1-(5-Phospho-D-ribosyl)glycinamide => ADP + N2-Formyl-N1-(5-phospho-D-ribosyl)glycinamide + H+ + phosphate  (cytosol)
   Genes: Aeromonas_bestiarum_S12_bc12__testmultiplegenomes.RAST.CDS.2293

12. Insosine Kinase, EC 2.7.1.73
   ATP + Inosine => ADP + H+ + IMP  (cytosol)
   Genes: Aeromonas_bestiarum_S12_bc12__testmultiplegenomes.RAST.CDS.2425

13. phosphoribosylaminoimidazolesuccinocarboxamide synthase, EC 6.3.2.6
   5-amino-1-(5-phospho-D-ribosyl)imidazole-4-carboxylate + L-aspartate + ATP => (S)-2-[5-Amino-1-(5-phospho-D-ribosyl)imidazole-4-carboxamido]succinate + ADP + H+ + phosphate  (cytosol)
   Genes: Aeromonas_bestiarum_S12_bc12__testmultiplegenomes.RAST.CDS.3563

Subsystem: Purine synthesis